Organism: Pseudofulvimonas gallinarii. Proteins placed by automatic annotation (unreviewed entries).

Sub-pathway: XMP from IMP
Step 1 of 1: IMP dehydrogenase (EC 1.1.1.205). Genes: guaB (EDC25_11850, A0A4S3KQV8)
  IMP + NAD(+) + H2O = XMP + NADH + H(+) [RHEA:11708]

Pathway: XMP biosynthesis via de novo pathway (purine metabolism) in Pseudofulvimonas gallinarii.
